NAD(+) biosynthesis in Cronobacter sakazakii ATCC BAA-894

Class: Cofactor biosynthesis. Proteins placed by automatic annotation (unreviewed entries).

Sub-pathway: iminoaspartate from L-aspartate (oxidase route)
Step 1 of 1: L-aspartate oxidase (EC 1.4.3.16). Genes: ESA_00684 (A7MH07)
  L-aspartate + O2 = iminosuccinate + H2O2 [RHEA:25876]

Sub-pathway: quinolinate from iminoaspartate
Step 1 of 1: quinolinate synthase (EC 2.5.1.72). Genes: nadA (ESA_02596, A7MIX3)
  iminosuccinate + dihydroxyacetone phosphate = quinolinate + phosphate + 2 H2O + H(+) [RHEA:25888]

Not placed at a step:
Other members. Genes: ESA_03230 (A7MIF4)
